Target: Col6a6
Organism: Mus musculus (translated from human by orthology)
Identifier: Q8C6K9
Protein name: Collagen alpha-6(VI) chain

Regulation collected from pathway and interaction resources:
1. Ar (Androgen receptor) regulates transcription of Col6a6 [HTRIdb; PMID 20610535]